# Multi-process regulation > calcium-dependent signalling > SnRK2-interacting calcium sensor activities > SRC1-clade calcium sensor

Organism: Tarenaya hassleriana
Source: MapMan bin assignment (PLAZA 5.0)

Genes assigned to this bin (2):
- THA.LOC104801017
- THA.LOC104817147

Identifier: 27.7.3.3
Parent bin: Multi-process regulation > calcium-dependent signalling > SnRK2-interacting calcium sensor activities
